A KEGG organism pathway
Organism: Streptococcus porcinus (Prokaryotes > Bacteria > Bacilli > Streptococcus)
Derived from the reference map by orthology, which does not show that the pathway is active here.

[Reactions]
  1,4-Dihydroxy-2-naphthoate + all-trans-Polyprenyl diphosphate => Demethylmenaquinol. all-trans-Polyprenyl diphosphate + 1,4-Dihydroxy-2-naphthoate <=> Demethylmenaquinol + Diphosphate + CO2 (R10757, EC 2.5.1.74). Catalysed by 1,4-dihydroxy-2-naphthoate polyprenyltransferase: NCTC10925_00124.
  Phylloquinone => Phylloquinol. Phylloquinone + NADH + H+ <=> Phylloquinol + NAD+ (R03816, EC 1.6.5.2). Catalysed by NAD(P)H dehydrogenase (quinone): qorB (NCTC10925_01487).
  Menaquinone => Menaquinol. Menaquinone + H+ + NADH <=> Menaquinol + NAD+ (R02964, EC 1.6.5.2). Catalysed by NAD(P)H dehydrogenase (quinone): qorB.

This pathway is Ubiquinone and other terpenoid-quinone biosynthesis - Streptococcus porcinus.
KEGG pathway spoc00130
Class: Metabolism > Metabolism of cofactors and vitamins
